Pathway: ATP-dependent chromatin remodeling - Aspergillus clavatus
KEGG pathway act03082
Organism: Aspergillus clavatus (Eukaryotes > Fungi > Ascomycetes > Eurotiomycetes)
Derived from the reference map by orthology, which does not show that the pathway is active here.
Class: Genetic Information Processing > Chromosome

[Genes]
ACLA_014220: nucleosome remodeling complex ATPase subunit (Snf2h), putative [K11654; EC 5.6.2.-]
ACLA_052440: SNF2 family helicase/ATPase, putative [K11654; EC 5.6.2.-]
ACLA_002020: chromatin assembly factor 1 subunit C, putative [K10752]
ACLA_091130: histone deacetylase RpdA [K06067; EC 3.5.1.98]
ACLA_075770: SWI-SNF complex subunit (Snf5), putative [K11648]
ACLA_007200: RSC complex subunit (RSC8), putative [K11649]
ACLA_028370: SWI-SNF complex subunit (BAF60b), putative [K11650]
ACLA_009570: SNF2 family helicase/ATPase (Ino80), putative [K11665; EC 5.6.2.-]
ACLA_055590: hypothetical protein [K11667]
ACLA_019420: 26S proteasome-associated ubiquitin C-terminal hydrolase, putative [K05610; EC 3.4.19.12]
ACLA_033520: ubiquitin carboxyl-terminal hydrolase, family 1 protein [K05610; EC 3.4.19.12]
ACLA_049900: AAA family ATPase Pontin, putative [K04499; EC 5.6.2.4]
ACLA_031980: AAA family ATPase Rvb2/Reptin, putative [K11338; EC 5.6.2.3]
ACLA_055610: chromatin remodeling complex subunit (Arp5), putative [K11672]
ACLA_069960: chromatin remodeling complex subunit (Arp8), putative [K11673]
ACLA_046990: hypothetical protein [K11675]
ACLA_071770: hypothetical protein [K11676]
ACLA_015210: transcription initiation factor subunit (TAF30), putative [K03140]
ACLA_068200: chromatin remodeling and histone acetyltransferase complexes subunit (Arp4) putative [K11400]
ACLA_065140: SNF2 family helicase/ATPase (Swr1), putative [K11661; EC 5.6.2.-]
ACLA_046700: DNA methyltransferase 1-associated protein DMAP1 [K11324]
ACLA_049050: histone acetyltransferase subunit (Yaf9), putative [K11341]
ACLA_089080: signal transducer, putative [K11664]
ACLA_003310: histone H2A [K11251]
ACLA_033370: histone h2a [K11251]
ACLA_053940: actin family protein [K11662]
ACLA_089620: HIT finger domain protein, putative [K11663]
ACLA_002590: histone acetylase complex subunit Paf400, putative [K08874]
ACLA_049850: histone acetylase complex subunit MRG15-2 [K11339]
ACLA_022660: CT20 family protein [K11343]
ACLA_096160: histone acetyltransferase complex component Epl1, putative [K11322]
ACLA_036150: hypothetical protein [K11344]
ACLA_089170: histone acetyltransferase (Esa1), putative [K11304; EC 2.3.1.48]
